Organism: Physcomitrium patens
Source: MapMan bin assignment (PLAZA 5.0)

Genes assigned to this bin (2):
- Pp3c15_13420
- Pp3c15_13410

MapMan bin: Cytoskeleton organisation > actin and tubulin folding > CCT chaperonin folding complex > subunit theta (CCT8)
Identifier: 20.3.1.8
Parent bin: Cytoskeleton organisation > actin and tubulin folding > CCT chaperonin folding complex
